Pathway: Folate transport and metabolism - Clavibacter californiensis
KEGG pathway ccaf04981
Organism: Clavibacter californiensis (Prokaryotes > Bacteria > Actinomycetota > Clavibacter)
The steps and any description are KEGG's general ones. This genome's genes are matched to them by orthology.
Only part of this genome's gene assignments is listed here.
Class: Organismal Systems > Digestive system

[Genes]
mmuM (FGD68_01355): homocysteine S-methyltransferase [K00547; EC 2.1.1.10]
FGD68_14920: serine hydroxymethyltransferase [K00600; EC 2.1.2.1]
FGD68_14540: 5-formyltetrahydrofolate cyclo-ligase [K01934; EC 6.3.3.2]
